N(7)-methylguanine-tRNA biosynthesis in Spirosoma linguale DSM 74

Class: tRNA modification. Proteins placed by automatic annotation (unreviewed entries).

Member: tRNA (guanine(46)-N(7))-methyltransferase (EC 2.1.1.33). Genes: trmB (Slin_1997, D2QCN7)
  guanosine(46) in tRNA + S-adenosyl-L-methionine = N(7)-methylguanosine(46) in tRNA + S-adenosyl-L-homocysteine [RHEA:42708]
